Xanthomonas citri pv. fuscans BRA13

Carbohydrate-active enzymes of this genome, by CAZy family (locus or protein name [GenBank protein]).
Taxonomy ID: 366649
Lineage: cellular organisms; Bacteria; Pseudomonadati; Pseudomonadota; Gammaproteobacteria; Lysobacterales; Lysobacteraceae; Xanthomonas; Xanthomonas citri group; Xanthomonas citri
Glycoside Hydrolases (GH) in 112 proteins; GlycosylTransferases (GT) in 49 proteins; Polysaccharide Lyases (PL) in 3 proteins; Carbohydrate Esterases (CE) in 7 proteins; Carbohydrate-Binding Modules (CBM) in 17 proteins

GH1 (1): OM948_02400 [UZB04413.1]
GH2 (5): OM948_05490 [UZB04948.1]; OM948_21825 [UZB03942.1]; OM948_14325 [UZB02634.1]; OM948_17525 [UZB03195.1]; OM948_04570 [UZB04796.1]
GH3 (6): OM948_01605 [UZB04264.1]; OM948_13340 [UZB06049.1]; OM948_21910 [UZB03957.1]; OM948_11575 [UZB02133.1]; OM948_05485 [UZB04947.1]; OM948_14175 (NagZ) [UZB02607.1]
GH4 (1): OM948_05460 [UZB04943.1]
GH5 (5): OM948_11560 [UZB02130.1]; OM948_21005 [UZB03808.1]; OM948_21010 [UZB03809.1]; OM948_19445 [UZB03532.1]; OM948_20995 [UZB03807.1]
GH5+CBM2 (1): OM948_17980 [UZB03282.1]
GH8 (1): OM948_03520 (BcsZ) [UZB04615.1]
GH9 (1): OM948_08180 [UZB05424.1]
GH10 (2): OM948_21830 [UZB03943.1]; OM948_21800 [UZB03940.1]
GH12 (1): OM948_03555 [UZB04621.1]
GH13 (7): OM948_07735 [UZB05350.1]; OM948_20435 (TreS) [UZB03713.1]; OM948_17070 [UZB03114.1]; OM948_19020 (TreY) [UZB03459.1]; OM948_03675 [UZB04640.1]; OM948_20440 [UZB03714.1]; OM948_07765 [UZB05982.1]
GH15 (3): OM948_00680 [UZB04095.1]; OM948_04820 [UZB04837.1]; OM948_15015 [UZB02757.1]
GH16 (3): OM948_14455 (fragment) [UZB06055.1]; OM948_14460 (fragment) [UZB02659.1]; OM948_14450 (fragment) [UZB02658.1]
GH18 (1): OM948_05500 [UZB04950.1]
GH19 (1): OM948_15615 [UZB02858.1]
GH20 (1): OM948_05495 [UZB04949.1]
GH23 (3): OM948_08510 [UZB05481.1]; OM948_03295 [UZB04573.1]; OM948_13510 [UZB02480.1]
GH23+CBM50 (2): OM948_07180 [UZB05252.1]; OM948_15455 [UZB02833.1]
GH24 (1): OM948_08760 [UZB05527.1]
GH28 (2): OM948_17755 [UZB03239.1]; OM948_09125 [UZB05595.1]
GH29 (2): OM948_05505 [UZB04951.1]; OM948_14335 [UZB02636.1]
GH30 (2): OM948_15020 [UZB06062.1]; OM948_16385 [UZB02990.1]
GH31 (1): OM948_11670 [UZB02151.1]
GH33 (1): OM948_05425 [UZB04936.1]
GH35 (4): OM948_11675 [UZB02152.1]; OM948_05475 [UZB04946.1]; OM948_05445 [UZB04940.1]; OM948_08050 [UZB05988.1]
GH37 (1): OM948_18030 (TreA) [UZB03288.1]
GH39 (1): OM948_00800 [UZB04118.1]
GH43 (2): OM948_21780 [UZB03936.1]; OM948_08085 [UZB05408.1]
GH43+CBM91 (4): OM948_21915 [UZB03958.1]; OM948_20385 [UZB03703.1]; OM948_14510 [UZB06057.1]; OM948_00160 [UZB04002.1]
GH51 (1): OM948_14440 [UZB02656.1]
GH53 (2): OM948_14320 [UZB02633.1]; OM948_18305 [UZB03327.1]
GH67 (1): OM948_21930 [UZB06141.1]
GH73 (1): OM948_10610 (FlgJ) [UZB05839.1]
GH74 (1): OM948_11685 [UZB02154.1]
GH77 (1): OM948_19025 [UZB03460.1]
GH84 (1): OM948_01315 [UZB04215.1]
GH89 (1): OM948_17520 [UZB03194.1]
GH92 (4): OM948_21255 [UZB03850.1]; OM948_03780 [UZB04659.1]; OM948_05450 [UZB04941.1]; OM948_15005 [UZB02755.1]
GH94 (1): OM948_00095 [UZB06143.1]
GH95 (2): OM948_09270 [UZB05622.1]; OM948_11665 [UZB02150.1]
GH97 (3): OM948_18180 [UZB03309.1]; OM948_07750 [UZB05352.1]; OM948_04565 [UZB04795.1]
GH98+CBM35 (1): OM948_16965 [UZB03094.1]
GH103 (4): OM948_17750 (MltB) [UZB03238.1]; OM948_06635 [UZB05153.1]; OM948_09820 [UZB05712.1]; OM948_21600 [UZB03906.1]
GH108 (1): OM948_12480 [UZB02292.1]
GH113 (1): OM948_03490 [UZB04609.1]
GH115 (1): OM948_00100 [UZB03991.1]
GH121 (1): OM948_08080 [UZB05407.1]
GH125 (1): OM948_05455 [UZB04942.1]
GH144 (1): OM948_09425 [UZB05646.1]
GH146 (1): OM948_08100 [UZB05411.1]
GH158 (1): OM948_17095 [UZB03119.1]
GH186 (1): OM948_21660 [UZB03913.1]
GHnc (7): OM948_02920 [UZB04510.1]; OM948_07690 [UZB05979.1]; OM948_19080 [UZB03469.1]; OM948_22310 [UZB06231.1]; OM948_22015 [UZB06197.1]; OM948_15255 (MltG) [UZB02798.1]; OM948_17745 [UZB03237.1]
GT1 (2): OM948_01355 [UZB04221.1]; OM948_07915 [UZB05381.1]
GT2 (14): OM948_00650 [UZB04089.1]; OM948_01940 [UZB04328.1]; OM948_03510 (BcsA) [UZB04613.1]; OM948_03480 [UZB04608.1]; OM948_02540 [UZB04436.1]; OM948_05640 [UZB04974.1]; OM948_11450 (PgaC) [UZB02113.1]; OM948_03470 [UZB04606.1]; OM948_01415 [UZB04232.1]; OM948_15320 [UZB02809.1]; OM948_07905 [UZB05379.1]; OM948_12070 [UZB02224.1]; OM948_17960 (MdoH) [UZB03278.1]; OM948_09875 [UZB05719.1]
GT2+GT2 (2): OM948_10725 [UZB06015.1]; OM948_03105 [UZB04541.1]
GT2+GTnc (1): OM948_05330 [UZB04918.1]
GT4 (8): OM948_17400 [UZB03173.1]; OM948_15870 [UZB02900.1]; OM948_03110 [UZB05920.1]; OM948_12040 [UZB02218.1]; OM948_03820 [UZB04666.1]; OM948_07850 (GumH) [UZB05369.1]; OM948_12035 [UZB02217.1]; OM948_02410 [UZB04414.1]
GT5 (1): OM948_19040 (GlgA) [UZB03463.1]
GT9 (1): OM948_15415 [UZB02826.1]
GT19 (1): OM948_13790 (LpxB) [UZB02535.1]
GT20 (1): OM948_04815 (OtsA) [UZB04836.1]
GT25 (1): OM948_20130 [UZB03654.1]
GT26 (1): OM948_07875 [UZB05374.1]
GT28 (1): OM948_17160 (MurG) [UZB03132.1]
GT30 (1): OM948_03835 (WaaA) [UZB04669.1]
GT32 (1): OM948_08205 [UZB05429.1]
GT41 (1): OM948_16340 [UZB02981.1]
GT51 (4): OM948_15175 (PbpC) [UZB02784.1]; OM948_05635 (MtgA) [UZB04973.1]; OM948_04255 [UZB04745.1]; OM948_05335 (MrcB) [UZB04919.1]
GT70 (1): OM948_07865 [UZB05372.1]
GT94 (1): OM948_07855 [UZB05370.1]
GT119 (2): OM948_17760 (RodA) [UZB03240.1]; OM948_17165 (FtsW) [UZB03133.1]
GT121 (2): OM948_01935 [UZB04327.1]; OM948_03825 [UZB04667.1]
GTnc (1): OM948_03445 [UZB04601.1]
PL1 (1): OM948_09135 [UZB05596.1]
PL4 (1): OM948_03560 [UZB04622.1]
PL9 (1): OM948_22480 [UZB06210.1]
CE4 (1): OM948_19685 (PuuE) [UZB03574.1]
CE4+GH153 (1): OM948_11445 (PgaB) [UZB02112.1]
CE9 (1): OM948_17490 (NagA) [UZB03189.1]
CE11 (1): OM948_17130 (LpxC) [UZB03126.1]
CE12 (1): OM948_20360 [UZB03698.1]
CE20 (2): OM948_11680 [UZB02153.1]; OM948_21925 [UZB03960.1]
CBM32 (1): OM948_09445 [UZB05650.1]
CBM48+GH13 (5): OM948_20430 (GlgB) [UZB03712.1]; OM948_19035 [UZB03462.1]; OM948_04660 (GlgX) [UZB04811.1]; OM948_19010 (GlgX) [UZB03457.1]; OM948_19030 (TreZ) [UZB03461.1]
CBM50 (3): OM948_01735 [UZB05905.1]; OM948_01910 [UZB04322.1]; OM948_11895 [UZB02191.1]